# Nucleotide metabolism > purines > GMP biosynthesis

Organism: Durio zibethinus
Source: MapMan bin assignment (PLAZA 5.0)

Nucleotide metabolism > purines > GMP biosynthesis > AMP deaminase activities (5):
Duzib235G0413 Duzib093G1500 Duzib251G0930 Duzib106G1491 Duzib128G2033

Nucleotide metabolism > purines > GMP biosynthesis > IMP dehydrogenase (IMPDH) (1):
- Duzib268G1306

Nucleotide metabolism > purines > GMP biosynthesis > GMP synthetase (GMPS) (2):
- Duzib068G0684
- Duzib084G1154

Identifier: 6.1.2
Parent bin: Nucleotide metabolism > purines
Child terms with annotated genes: Nucleotide metabolism > purines > GMP biosynthesis > AMP deaminase activities (5); Nucleotide metabolism > purines > GMP biosynthesis > IMP dehydrogenase (IMPDH) (1); Nucleotide metabolism > purines > GMP biosynthesis > GMP synthetase (GMPS) (2)
